A KEGG organism pathway
Organism: Thalassomonas haliotis (Prokaryotes > Bacteria > other Gammaproteobacteria > Thalassomonas)
Genes are placed on KEGG's reference pathway by orthology. The organism may not use every step.

## Reaction sequence 1
Step 1: Acetyl-CoA + Oxaloacetate <=> Citrate. Citrate + CoA <=> Acetyl-CoA + H2O + Oxaloacetate (R00351, EC 2.3.3.1, 2.3.3.5). Catalysed by citrate synthase: H3N35_18845; 2-methylcitrate synthase: prpC (H3N35_24720).
Step 2: Citrate <=> Isocitrate. Citrate <=> cis-Aconitate + H2O (R01325, EC 4.2.1.3). Catalysed by aconitate hydratase 2 / 2-methylisocitrate dehydratase: acnB (H3N35_23765). Then: Isocitrate <=> cis-Aconitate + H2O (R01900, EC 4.2.1.3). Catalysed by aconitate hydratase 2 / 2-methylisocitrate dehydratase: acnB. Alternatively: Citrate <=> Isocitrate (R01324, EC 4.2.1.3). Catalysed by aconitate hydratase 2 / 2-methylisocitrate dehydratase: acnB.
Step 3: Isocitrate => 2-Oxoglutarate. Isocitrate + NADP+ <=> Oxalosuccinate + NADPH + H+ (R01899, EC 1.1.1.42). Catalysed by isocitrate dehydrogenase: icd (H3N35_14140), H3N35_14145. Then: Oxalosuccinate <=> 2-Oxoglutarate + CO2 (R00268, EC 1.1.1.42). Catalysed by isocitrate dehydrogenase: icd, H3N35_14145. Alternatively: Isocitrate + NADP+ <=> 2-Oxoglutarate + CO2 + NADPH + H+ (R00267, EC 1.1.1.42). Catalysed by isocitrate dehydrogenase: icd, H3N35_14145. Alternatively: Isocitrate + NAD+ <=> 2-Oxoglutarate + CO2 + NADH + H+ (R00709, EC 1.1.1.41). Catalysed by isocitrate dehydrogenase (NAD+): H3N35_19595.
Step 4: 2-Oxoglutarate + Enzyme N6-(lipoyl)lysine => [Dihydrolipoyllysine-residue succinyltransferase] S-succinyldihydrolipoyllysine. 2-Oxoglutarate + Thiamin diphosphate <=> 3-Carboxy-1-hydroxypropyl-ThPP + CO2 (R00621, EC 1.2.4.2). Catalysed by 2-oxoglutarate dehydrogenase E1 component: H3N35_18820. Then: 3-Carboxy-1-hydroxypropyl-ThPP + Enzyme N6-(lipoyl)lysine <=> [Dihydrolipoyllysine-residue succinyltransferase] S-succinyldihydrolipoyllysine + Thiamin diphosphate (R03316, EC 1.2.4.2). Catalysed by 2-oxoglutarate dehydrogenase E1 component: H3N35_18820. Alternatively: 2-Oxoglutarate + Enzyme N6-(lipoyl)lysine <=> [Dihydrolipoyllysine-residue succinyltransferase] S-succinyldihydrolipoyllysine + CO2 (R01700, EC 1.2.4.2). Catalysed by 2-oxoglutarate dehydrogenase E1 component: H3N35_18820.
Step 5: [Dihydrolipoyllysine-residue succinyltransferase] S-succinyldihydrolipoyllysine <=> Succinyl-CoA + Enzyme N6-(dihydrolipoyl)lysine. Succinyl-CoA + Enzyme N6-(dihydrolipoyl)lysine <=> CoA + [Dihydrolipoyllysine-residue succinyltransferase] S-succinyldihydrolipoyllysine (R02570, EC 2.3.1.61). Catalysed by 2-oxoglutarate dehydrogenase E2 component (dihydrolipoamide succinyltransferase): odhB (H3N35_18815).
Step 6: Enzyme N6-(dihydrolipoyl)lysine <=> Enzyme N6-(lipoyl)lysine. Enzyme N6-(dihydrolipoyl)lysine + NAD+ <=> Enzyme N6-(lipoyl)lysine + NADH + H+ (R07618, EC 1.8.1.4). Catalysed by dihydrolipoyl dehydrogenase: H3N35_08215, lpdA (H3N35_23775).
Step 7: Succinyl-CoA <=> Succinate. ATP + Succinate + CoA <=> ADP + Orthophosphate + Succinyl-CoA (R00405, EC 6.2.1.5). Catalysed by succinyl-CoA synthetase alpha subunit: sucD (H3N35_18805); succinyl-CoA synthetase beta subunit: sucC (H3N35_18810).
Step 8: Succinate <=> Fumarate. Quinone + Succinate <=> Hydroquinone + Fumarate (R02164, EC 1.3.5.1). Catalysed by succinate dehydrogenase flavoprotein subunit: sdhA (H3N35_18830); succinate dehydrogenase iron-sulfur subunit: H3N35_18825; succinate dehydrogenase cytochrome b subunit: sdhC (H3N35_18840); succinate dehydrogenase membrane anchor subunit: sdhD (H3N35_18835).
Step 9: Fumarate <=> (S)-Malate. (S)-Malate <=> Fumarate + H2O (R01082, EC 4.2.1.2). Catalysed by fumarate hydratase, class I: H3N35_17510; fumarate hydratase, class II: fumC (H3N35_17360).
Step 10: (S)-Malate <=> Oxaloacetate. (S)-Malate + NAD+ <=> Oxaloacetate + NADH + H+ (R00342, EC 1.1.1.37). Catalysed by malate dehydrogenase: mdh (H3N35_02425).

## Reaction sequence 2
Step 1: Pyruvate + Thiamin diphosphate => 2-(alpha-Hydroxyethyl)thiamine diphosphate. Pyruvate + Thiamin diphosphate <=> 2-(alpha-Hydroxyethyl)thiamine diphosphate + CO2 (R00014, EC 1.2.4.1). Catalysed by pyruvate dehydrogenase E1 component: aceE (H3N35_23785).
Step 2: 2-(alpha-Hydroxyethyl)thiamine diphosphate + Enzyme N6-(lipoyl)lysine <=> [Dihydrolipoyllysine-residue acetyltransferase] S-acetyldihydrolipoyllysine + Thiamin diphosphate (R03270, EC 1.2.4.1). Catalysed by pyruvate dehydrogenase E1 component: aceE.
Step 3: [Dihydrolipoyllysine-residue acetyltransferase] S-acetyldihydrolipoyllysine <=> Acetyl-CoA + Enzyme N6-(dihydrolipoyl)lysine. Acetyl-CoA + Enzyme N6-(dihydrolipoyl)lysine <=> CoA + [Dihydrolipoyllysine-residue acetyltransferase] S-acetyldihydrolipoyllysine (R02569, EC 2.3.1.12). Catalysed by pyruvate dehydrogenase E2 component (dihydrolipoyllysine-residue acetyltransferase): aceF (H3N35_23780).
  Alternative to steps 1-3: Pyruvate => Acetyl-CoA. Pyruvate + CoA + NAD+ <=> Acetyl-CoA + CO2 + NADH + H+ (R00209, EC 1.2.1.104). Catalysed by pyruvate dehydrogenase E1 component: aceE; dihydrolipoyl dehydrogenase: H3N35_08215, lpdA; pyruvate dehydrogenase E2 component (dihydrolipoyllysine-residue acetyltransferase): aceF.
Step 4: Enzyme N6-(dihydrolipoyl)lysine <=> Enzyme N6-(lipoyl)lysine. Reaction R07618 (H3N35_08215, lpdA), as in step 6 of reaction sequence 1.

## Further reactions
  Oxaloacetate => Phosphoenolpyruvate. ATP + Oxaloacetate <=> ADP + Phosphoenolpyruvate + CO2 (R00341, EC 4.1.1.49). Catalysed by phosphoenolpyruvate carboxykinase (ATP): pckA (H3N35_26125).

Name of this pathway: Citrate cycle (TCA cycle) - Thalassomonas haliotis
KEGG pathway that00020
Class: Metabolism > Carbohydrate metabolism

The citrate cycle (TCA cycle, Krebs cycle) is an important aerobic pathway for the final steps of the oxidation of carbohydrates and fatty acids. The cycle starts with acetyl-CoA, the activated form of acetate, derived from glycolysis and pyruvate oxidation for carbohydrates and from beta oxidation of fatty acids. The two-carbon acetyl group in acetyl-CoA is transferred to the four-carbon compound of oxaloacetate to form the six-carbon compound of citrate. In a series of reactions two carbons in citrate are oxidized to CO2 and the reaction pathway supplies NADH for use in the oxidative phosphorylation and other metabolic processes. The pathway also supplies important precursor metabolites including 2-oxoglutarate. At the end of the cycle the remaining four-carbon part is transformed back to oxaloacetate. According to the genome sequence data, many organisms seem to lack genes for the full cycle, but contain genes for specific segments.

## Modules complete in this genome
  Citrate cycle, first carbon oxidation, oxaloacetate => 2-oxoglutarate (M00010)
  Citrate cycle, second carbon oxidation, 2-oxoglutarate => oxaloacetate (M00011)
  Gluconeogenesis, oxaloacetate => fructose-6P (M00003)
  Citrate cycle (TCA cycle, Krebs cycle) (M00009)
  Pyruvate oxidation, pyruvate => acetyl-CoA (M00307)
  Methylcitrate cycle (M00982)
